One subsystem of EMBL GEMs Sporosarcina psychrophila DSM 6497, a genome-scale metabolic model of Sporosarcina psychrophila DSM 6497: 4 reactions.
The model file names no subsystems; reactions are grouped by the subsystem or pathway that their identifiers have in BiGG, VMH, KEGG or MetaCyc, so a group may be only a fragment of its pathway.

- Undecaprenyl phosphate + UDPgalactose => UMP + Undecaprenyl-diphosphate-galactose in the cytosol. Galactosyltransferase LPS O antigen biosynthesis, no gene assigned.
- DTDP-L-rhamnose + Undecaprenyl-diphosphate-galactose => DTDP + H+ + Undecaprenyl-diphosphate-galactose-rhamnose in the cytosol. Rhamnosyl transferase LPS O antigen biosynthesis, no gene assigned.
- GDP-D-mannose + Undecaprenyl-diphosphate-galactose-rhamnose => GDP + H+ + Undecaprenyl-diphosphate-galactose-rhamnose-mannose in the cytosol. Mannosyl transferase LPS O antigen biosynthesis, no gene assigned.
- Undecaprenyl-diphosphate-galactose-rhamnose-mannose + CDP-abequose => CDP + H+ + Undecaprenyl diphosphate galactose-rhamnose-mannose-abequose in the cytosol. Abequosyl transferase LPS O antigen biosynthesis, no gene assigned.

Subsystem: Lipopolysaccharide Biosynthesis / Recycling